Glyoxylate cycle in Morus notabilis

Class: Carbohydrate metabolism. Proteins placed by automatic annotation (unreviewed entries).

Sub-pathway: (S)-malate from isocitrate
Step 1 of 2: isocitrate lyase (EC 4.1.3.1). Genes: L484_018259 (W9S2Q2)
  D-threo-isocitrate = glyoxylate + succinate [RHEA:13245]
Step 2 of 2: malate synthase (EC 2.3.3.9). Genes: L484_005078 (W9RKE6)
  glyoxylate + acetyl-CoA + H2O = (S)-malate + CoA + H(+) [RHEA:18181]
